A KEGG organism pathway
Organism: Rhizobium johnstonii (Prokaryotes > Bacteria > Alphaproteobacteria > Rhizobium)
Genes are placed on KEGG's reference pathway by orthology. The organism may not use every step.

Reactions:
Malonyl-CoA + Acyl-carrier protein => Malonyl-[acyl-carrier protein]. Malonyl-CoA + Acyl-carrier protein <=> CoA + Malonyl-[acyl-carrier protein] (R01626, EC 2.3.1.39). Catalysed by [acyl-carrier-protein] S-malonyltransferase: fabD (RL1557).
Apo-[acyl-carrier protein] => Acyl-carrier protein. CoA + Apo-[acyl-carrier protein] <=> Adenosine 3',5'-bisphosphate + Acyl-carrier protein (R01625, EC 2.7.8.7). Catalysed by holo-[acyl-carrier protein] synthase: acpS (RL1509).

Other genes on the map:
acpP (RL1559): putative acyl carrier protein (fatty acid synthase acyl carrier protein) [K02078]

The pathway described above: Mycolic acid biosynthesis - Rhizobium johnstonii
KEGG pathway rle00074
Class: Metabolism > Lipid metabolism

Mycolic acids are alpha-alkyl, beta-hydroxy long-chain fatty acids, which are essential components of the cell walls of mycobacteria and related bacteria such as Nocardia and Rhodococcus. The structures of mycolic acids are composed of a meromycolic chain and an alpha-branch. Functional groups and carbon chain lengths vary depending on the genus, species and strain levels of bacteria. Corynebacteria also synthesize mycolic acids, called corynomycolic acids, which are shorter and less modified than mycobacterial mycolic acids. In mycobacteria, the biosynthetic pathway starts with de novo synthesis and elongation of fatty acids by FAS I and FAS II, respectively. FAS II products undergo further elongation, desaturation and modification to produce meromycolic acids, while carboxylation of very-long-chain acyl-CoA further elongated by FAS I yields carboxyacyl-CoA (alpha-branch). Mycolic beta-ketoester formed by condensation of the activated meromycolic chain and the carboxylated acyl chain, upon reduction, leads to the mature mycolate, TMM (trehalose monomycolate). Mycolyltransferase (Ag85) then catalyzes the transfer of a mycolate from TMM to the cell wall arabinogalactan and to other TMMs to form mAGP and TDM (trehalose dimycolate), respectively.
